Tricarboxylic acid cycle in Clostridium estertheticum

Class: Carbohydrate metabolism. Proteins placed by automatic annotation (unreviewed entries).

Sub-pathway: isocitrate from oxaloacetate
Step 1 of 2: citrate synthase (unknown stereospecificity) (EC 2.3.3.16); citrate (Si)-synthase (EC 2.3.3.1). Genes: A7L45_09415 (A0A1J0GG35)
  oxaloacetate + acetyl-CoA + H2O = citrate + CoA + H(+) [RHEA:16845]

Not placed at a step:
Other members. Genes: A7L45_00870 (A0A1J0GBR4)
